Phosphatidylcholine biosynthesis in Gallus gallus

Class: Phospholipid metabolism. Proteins placed by automatic annotation (unreviewed entries).

Member: phosphatidylethanolamine N-methyltransferase (EC 2.1.1.17); phosphatidyl-N-methylethanolamine N-methyltransferase (EC 2.1.1.71). Genes: PEMT (RCJMB04_19i19, Q5ZJB1)
  a 1,2-diacyl-sn-glycero-3-phosphoethanolamine + S-adenosyl-L-methionine = a 1,2-diacyl-sn-glycero-3-phospho-N-methylethanolamine + S-adenosyl-L-homocysteine + H(+) [RHEA:11164]
  a 1,2-diacyl-sn-glycero-3-phospho-N,N-dimethylethanolamine + S-adenosyl-L-methionine = a 1,2-diacyl-sn-glycero-3-phosphocholine + S-adenosyl-L-homocysteine + H(+) [RHEA:32739]
  a 1,2-diacyl-sn-glycero-3-phospho-N-methylethanolamine + S-adenosyl-L-methionine = a 1,2-diacyl-sn-glycero-3-phospho-N,N-dimethylethanolamine + S-adenosyl-L-homocysteine + H(+) [RHEA:32735]
  1,2-di-(9Z,12Z-octadecadienoyl)-sn-glycero-3-phospho-N,N-dimethylethanolamine + S-adenosyl-L-methionine = 1,2-di-(9Z,12Z-octadecadienoyl)-sn-glycero-3-phosphocholine + S-adenosyl-L-homocysteine + H(+) [RHEA:70747]
  1,2-di-(9Z-octadecenoyl)-sn-glycero-3-phosphoethanolamine + S-adenosyl-L-methionine = 1,2-di-(9Z-octadecenoyl)-sn-glycero-3-phospho-N-methylethanolamine + S-adenosyl-L-homocysteine + H(+) [RHEA:70619]
  1,2-di-(9Z-octadecenoyl)-sn-glycero-3-phospho-N-methylethanolamine + S-adenosyl-L-methionine = 1,2-di-(9Z-octadecenoyl)-sn-glycero-3-phospho-N,N-dimethylethanolamine + S-adenosyl-L-homocysteine + H(+) [RHEA:46112]
  1,2-di-(9Z,12Z,15Z-octadecatrienoyl)-sn-glycero-3-phospho-N,N-dimethylethanolamine + S-adenosyl-L-methionine = 1,2-di-(9Z,12Z,15Z-octadecatrienoyl)-sn-glycero-3-phosphocholine + S-adenosyl-L-homocysteine + H(+) [RHEA:70759]
  1,2-di-(9Z,12Z-octadecadienoyl)-sn-glycero-3-phospho-N-methylethanolamine + S-adenosyl-L-methionine = 1,2-di-(9Z,12Z-octadecadienoyl)-sn-glycero-3-phospho-N,N-dimethylethanolamine + S-adenosyl-L-homocysteine + H(+) [RHEA:70743]
  1,2-di-(9Z,12Z-octadecadienoyl)-sn-glycero-3-phosphoethanolamine + S-adenosyl-L-methionine = 1,2-di-(9Z,12Z-octadecadienoyl)-sn-glycero-3-phospho-N-methylethanolamine + S-adenosyl-L-homocysteine + H(+) [RHEA:70739]
  1-hexadecanoyl-2-(4Z,7Z,10Z,13Z,16Z,19Z-docosahexaenoyl)-sn-glycero-3-phospho-N-methylethanolamine + S-adenosyl-L-methionine = 1-hexadecanoyl-2-(4Z,7Z,10Z,13Z,16Z,19Z-docosahexaenoyl)-sn-glycero-3-phospho-N,N-dimethylethanolamine + S-adenosyl-L-homocysteine + H(+) [RHEA:70767]
  1-hexadecanoyl-2-(4Z,7Z,10Z,13Z,16Z,19Z-docosahexaenoyl)-sn-glycero-3-phosphoethanolamine + S-adenosyl-L-methionine = 1-hexadecanoyl-2-(4Z,7Z,10Z,13Z,16Z,19Z-docosahexaenoyl)-sn-glycero-3-phospho-N-methylethanolamine + S-adenosyl-L-homocysteine + H(+) [RHEA:70763]
  1,2-di-(9Z,12Z,15Z-octadecatrienoyl)-sn-glycero-3-phosphoethanolamine + S-adenosyl-L-methionine = 1,2-di-(9Z,12Z,15Z-octadecatrienoyl)-sn-glycero-3-phospho-N-methylethanolamine + S-adenosyl-L-homocysteine + H(+) [RHEA:70751]
  1,2-di-(9Z,12Z,15Z-octadecatrienoyl)-sn-glycero-3-phospho-N-methylethanolamine + S-adenosyl-L-methionine = 1,2-di-(9Z,12Z,15Z-octadecatrienoyl)-sn-glycero-3-phospho-N,N-dimethylethanolamine + S-adenosyl-L-homocysteine + H(+) [RHEA:70755]
  1-hexadecanoyl-2-(4Z,7Z,10Z,13Z,16Z,19Z-docosahexaenoyl)-sn-glycero-3-phospho-N,N-dimethylethanolamine + S-adenosyl-L-methionine = 1-hexadecanoyl-2-(4Z,7Z,10Z,13Z,16Z,19Z-docosahexaenoyl)-sn-glycero-3-phosphocholine + S-adenosyl-L-homocysteine + H(+) [RHEA:70771]
  1,2-di-(9Z-octadecenoyl)-sn-glycero-3-phospho-N,N-dimethylethanolamine + S-adenosyl-L-methionine = 1,2-di-(9Z-octadecenoyl)-sn-glycero-3-phosphocholine + S-adenosyl-L-homocysteine + H(+) [RHEA:70623]
